Tricarboxylic acid cycle in Sulfodiicoccus acidiphilus

Class: Carbohydrate metabolism. Proteins placed by automatic annotation (unreviewed entries).

Sub-pathway: isocitrate from oxaloacetate
Step 1 of 2: citrate synthase (unknown stereospecificity) (EC 2.3.3.16); citrate (Si)-synthase (EC 2.3.3.1). Genes: HS1genome_1357 (A0A348B466)
  oxaloacetate + acetyl-CoA + H2O = citrate + CoA + H(+) [RHEA:16845]

Sub-pathway: succinate from succinyl-CoA (ligase route)
Step 1 of 1: succinate--CoA ligase (ADP-forming) (EC 6.2.1.5); succinate--CoA ligase (GDP-forming) (EC 6.2.1.4). Genes: sucD (HS1genome_1361, A0A348B470)
  succinate + ATP + CoA = succinyl-CoA + ADP + phosphate [RHEA:17661]
  GTP + succinate + CoA = succinyl-CoA + GDP + phosphate [RHEA:22120]
